# Sulfur metabolism - Armigeres subalbatus
KEGG pathway asua00920
Organism: Armigeres subalbatus (Eukaryotes > Animals > Insects > Diptera)
Projected from a reference pathway through KEGG orthologs, so not all of it need apply to this organism.
Class: Metabolism > Energy metabolism

Sulfur is an essential element for life and the metabolism of organic sulfur compounds plays an important role in the global sulfur cycle. Sulfur occurs in various oxidation states ranging from +6 in sulfate to -2 in sulfide (H2S). Sulfate reduction can occur in both an energy consuming assimilatory pathway and an energy producing dissimilatory pathway. The assimilatory pathway, which is found in a wide range of organisms, produces reduced sulfur compounds for the biosynthesis of S-containing amino acids and does not lead to direct excretion of sulfide. In the dissimilatory pathway, which is restricted to obligatory anaerobic bacterial and archaeal lineages, sulfate (or sulfur) is the terminal electron acceptor of the respiratory chain producing large quantities of inorganic sulfide. Both pathways start from the activation of sulfate by reaction with ATP to form adenylyl sulfate (APS). In the assimilatory pathway APS is converted to 3'-phosphoadenylyl sulfate (PAPS) and then reduced to sulfite, and sulfite is further reduced to sulfide by the assimilatory sulfite reductase. In the dissimilatory pathway APS is directly reduced to sulfite, and sulfite is further reduced to sulfide by the dissimilatory sulfite reductase. The capacity for oxidation of sulfur is quite widespread among bacteria and archaea, comprising phototrophs and chemolithoautotrophs. The SOX (sulfur-oxidation) system is a well-known sulfur oxidation pathway and is found in both photosynthetic and non-photosynthetic sulfur-oxidizing bacteria. Green sulfur bacteria and purple sulfur bacteria carry out anoxygenic photosynthesis with reduced sulfur compounds such as sulfide and elemental sulfur, as well as thiosulfate (in some species with the SOX system), as the electron donor for photoautotrophic growth. In some chemolithoautotrophic sulfur oxidizers (such as Thiobacillus denitrificans), it has been suggested that dissimilatory sulfur reduction enzymes operate in the reverse direction, forming a sulfur oxidation pathway from sulfite to APS and then to sulfate.

## Reactions
  Sulfate <=> Adenylyl sulfate. ATP + Sulfate <=> Diphosphate + Adenylyl sulfate (R00529, EC 2.7.7.4). Catalysed by 3'-phosphoadenosine 5'-phosphosulfate synthase: 134203710, 134225753.
  Adenylyl sulfate => 3'-Phosphoadenylyl sulfate. ATP + Adenylyl sulfate <=> ADP + 3'-Phosphoadenylyl sulfate (R00509, EC 2.7.1.25). Catalysed by 3'-phosphoadenosine 5'-phosphosulfate synthase: 134203710, 134225753.
  3'-Phosphoadenylyl sulfate => Adenylyl sulfate. 3'-Phosphoadenylyl sulfate + H2O <=> Adenylyl sulfate + Orthophosphate (R00508, EC 3.1.3.7). Catalysed by 3'(2'), 5'-bisphosphate nucleotidase: 134221965; Golgi-resident PAP phosphatase: 134205335.
  Sulfite => Sulfate. Sulfite + Oxygen + H2O <=> Sulfate + Hydrogen peroxide (R00533, EC 1.8.3.1). Catalysed by sulfite oxidase: shop (134225186).
  Hydrogen sulfide => S-Sulfanylglutathione. Hydrogen sulfide + Glutathione + Quinone <=> S-Sulfanylglutathione + Hydroquinone (R11929, EC 1.8.5.8). Catalysed by eukaryotic sulfide quinone oxidoreductase: Sqor (134225794).
  S-Sulfanylglutathione => Sulfite. S-Sulfanylglutathione + Oxygen + H2O <=> Glutathione + Sulfite (R08678, EC 1.13.11.18). Catalysed by sulfur dioxygenase: 134219738.
  Methanethiol => Hydrogen sulfide. Methanethiol + Oxygen + H2O <=> Hydrogen sulfide + Formaldehyde + Hydrogen peroxide (R01851, EC 1.8.3.4). Catalysed by methanethiol oxidase: 134227231, 134227233.
